MapMan bin: Photosynthesis > photophosphorylation > photosystem II > PS-II complex > oxygen-evolving center (OEC) extrinsic proteins > Rhodophyta-specific components > component PsbV
Species: Galdieria sulphuraria
Database: MapMan bin assignment (Mercator4 X4, Ensembl Plants 39)
Identifier: 1.1.1.2.2.3.2
Parent bin: Photosynthesis > photophosphorylation > photosystem II > PS-II complex > oxygen-evolving center (OEC) extrinsic proteins > Rhodophyta-specific components

Genes assigned to this bin (1):
- Gasu_40720
